L-homocysteine biosynthesis in Isoptericola dokdonensis DS-3

Class: Amino-acid biosynthesis. Proteins placed by automatic annotation (unreviewed entries).

Sub-pathway: L-homocysteine from S-adenosyl-L-homocysteine
Step 1 of 1: adenosylhomocysteinase (EC 3.13.2.1). Genes: ahcY (I598_3362, A0A168G108)
  S-adenosyl-L-homocysteine + H2O = L-homocysteine + adenosine [RHEA:21708]
